Galactose metabolism in Mucispirillum schaedleri ASF457
Subsystem of AGORA2 Mucispirillum schaedleri ASF457, a genome-scale metabolic model of Mucispirillum schaedleri ASF457, version 2.01. It holds 3 reactions and 3 genes.
Reactions are grouped by the subsystem they have in other AGORA2 strains.

- D-galactopyranose 1-phosphate + proton + UTP <-> Diphosphate + UDP-D-galactose(2-) in the cytoplasm. Galactose-1-Phosphate Uridylyltransferase (EC 2.7.7.10, 2.7.7.64), encoded by N508_RS01300.
- UDPglucose <-> UDP-D-galactose(2-) in the cytoplasm. UDPglucose 4-Epimerase (EC 5.1.3.2), encoded by N508_RS02770.
- D-Glucose 1-phosphate + proton + UTP <-> Diphosphate + UDPglucose in the cytoplasm. UTP-Glucose-1-Phosphate Uridylyltransferase (EC 2.7.7.9), encoded by N508_RS01450.

Genes: N508_RS01300, N508_RS01450, N508_RS02770